Isoprenoid biosynthesis in Desulfatibacillum aliphaticivorans AK-1

Genome GCF_000021905.1 (Thermodesulfobacteriota); 11 of 18 orthologous groups present.

- GlpA, Glycerol-3-phosphate dehydrogenase (COG0578; EC 1.1.5.3): DALK_RS13265 (WP_015947339.1, 525 aa), DALK_RS16395 (WP_015947927.1, 518 aa)
  a quinone + sn-glycerol 3-phosphate = dihydroxyacetone phosphate + a quinol
- GpsA, Glycerol-3-phosphate dehydrogenase (COG0240; EC 1.1.1.94): DALK_RS02550 (WP_012609633.1, 348 aa)
  (1) sn-glycerol 3-phosphate + NAD(+) = dihydroxyacetone phosphate + NADH + H(+). (2) sn-glycerol 3-phosphate + NADP(+) = dihydroxyacetone phosphate + NADPH + H(+)
- GldA, Glycerol dehydrogenase (COG0371; EC 1.1.1.6): DALK_RS04465 (WP_012610004.1, 364 aa)
  glycerol + NAD(+) = dihydroxyacetone + NADH + H(+)
- PksG, 3-hydroxy-3-methylglutaryl CoA synthase (COG3425; EC 2.3.3.10): DALK_RS16465 (WP_226992292.1, 892 aa), DALK_RS20180 (WP_015948646.1, 485 aa)
  acetoacetyl-CoA + acetyl-CoA + H2O = (3S)-3-hydroxy-3-methylglutaryl-CoA + CoA + H(+)
- Dxr, 1-deoxy-D-xylulose 5-phosphate reductoisomerase (COG0743; EC 1.1.1.267): DALK_RS16300 (WP_015947909.1, 394 aa)
  2-C-methyl-D-erythritol 4-phosphate + NADP(+) = 1-deoxy-D-xylulose 5-phosphate + NADPH + H(+)
- IspA, Geranylgeranyl pyrophosphate synthase (COG0142; EC 2.5.1.10): DALK_RS04360 (WP_012609981.1, 307 aa), DALK_RS16700 (WP_015947986.1, 325 aa)
  isopentenyl diphosphate + (2E)-geranyl diphosphate = (2E,6E)-farnesyl diphosphate + diphosphate
- IspD, 2-C-methyl-D-erythritol 4-phosphate cytidylyltransferase (COG1211; EC 2.7.7.60): DALK_RS22615 (WP_015949116.1, 232 aa)
  2-C-methyl-D-erythritol 4-phosphate + CTP + H(+) = 4-CDP-2-C-methyl-D-erythritol + diphosphate
- IspE, 4-diphosphocytidyl-2-C-methyl-D-erythritol 2-phosphate synthase (COG1947; EC 2.7.1.148): DALK_RS17410 (WP_015948123.1, 284 aa)
  4-CDP-2-C-methyl-D-erythritol + ATP = 4-CDP-2-C-methyl-D-erythritol 2-phosphate + ADP + H(+)
- IspF, 2-C-methyl-D-erythritol 2,4-cyclodiphosphate synthase (COG0245; EC 4.6.1.12): DALK_RS03995 (WP_012609912.1, 155 aa)
  4-CDP-2-C-methyl-D-erythritol 2-phosphate = 2-C-methyl-D-erythritol 2,4-cyclic diphosphate + CMP
- IspG, 4-hydroxy-3-methylbut-2-enyl diphosphate synthase IspG/GcpE (COG0821; EC 1.17.7.1;EC 1.17.7.3): DALK_RS26230 (WP_015949813.1, 354 aa)
  (2E)-4-hydroxy-3-methylbut-2-enyl diphosphate + 2 oxidized [2Fe-2S]-[ferredoxin] + H2O = 2-C-methyl-D-erythritol 2,4-cyclic diphosphate + 2 reduced [2Fe-2S]-[ferredoxin] + H(+); (2E)-4-hydroxy-3-methylbut-2-enyl diphosphate + oxidized [flavodoxin] + H2O + 2 H(+) = 2-C-methyl-D-erythritol 2,4-cyclic diphosphate + reduced [flavodoxin]
- IspH, 4-Hydroxy-3-methylbut-2-enyl diphosphate reductase IspH (COG0761; EC 1.17.7.4): DALK_RS29140 (WP_015948452.1, 576 aa)
  (1) isopentenyl diphosphate + 2 oxidized [2Fe-2S]-[ferredoxin] + H2O = (2E)-4-hydroxy-3-methylbut-2-enyl diphosphate + 2 reduced [2Fe-2S]-[ferredoxin] + 2 H(+). (2) dimethylallyl diphosphate + 2 oxidized [2Fe-2S]-[ferredoxin] + H2O = (2E)-4-hydroxy-3-methylbut-2-enyl diphosphate + 2 reduced [2Fe-2S]-[ferredoxin] + 2 H(+)
Not found in this genome: DAK1 (COG2376), HMG1 (COG1257), ERG12 (COG1577), ERG8 (COG3890), MVD1 (COG3407), Idi (COG1443), LldD (COG1304)
